# Protein translocation > nucleus > nucleocytoplasmic transport > nuclear pore complex (NPC) > inner ring

Organism: Cardamine hirsuta
Source: MapMan bin assignment (PLAZA 5.0)

Protein translocation > nucleus > nucleocytoplasmic transport > nuclear pore complex (NPC) > inner ring > scaffold nucleoporin (NUP205) (1):
CARHR118630

Protein translocation > nucleus > nucleocytoplasmic transport > nuclear pore complex (NPC) > inner ring > scaffold nucleoporin (NUP188) (1):
CARHR294450

Protein translocation > nucleus > nucleocytoplasmic transport > nuclear pore complex (NPC) > inner ring > scaffold nucleoporin (NUP155) (1):
CARHR015390

Protein translocation > nucleus > nucleocytoplasmic transport > nuclear pore complex (NPC) > inner ring > scaffold nucleoporin (CPR5) (1):
- CARHR293840

Identifier: 23.5.1.1.2
Parent bin: Protein translocation > nucleus > nucleocytoplasmic transport > nuclear pore complex (NPC)
Child terms with annotated genes: Protein translocation > nucleus > nucleocytoplasmic transport > nuclear pore complex (NPC) > inner ring > scaffold nucleoporin (NUP205) (1); Protein translocation > nucleus > nucleocytoplasmic transport > nuclear pore complex (NPC) > inner ring > scaffold nucleoporin (NUP188) (1); Protein translocation > nucleus > nucleocytoplasmic transport > nuclear pore complex (NPC) > inner ring > scaffold nucleoporin (NUP155) (1); Protein translocation > nucleus > nucleocytoplasmic transport > nuclear pore complex (NPC) > inner ring > scaffold nucleoporin (CPR5) (1)
